Thymidylate biosynthesis in Prauserella marina DSM 45268

Genome GCF_002240355.1 (Actinomycetota); 5 of 7 orthologous groups present.

- NrdD, Anaerobic ribonucleoside-triphosphate reductase (COG1328; EC 1.1.98.6): BAY61_RS22215 (WP_245865341.1, 936 aa)
  a ribonucleoside 5'-triphosphate + formate + H(+) = a 2'-deoxyribonucleoside 5'-triphosphate + CO2 + H2O
- Dcd, dCTP deaminase (COG0717; EC 3.5.4.13): BAY61_RS31185 (WP_091806033.1, 193 aa)
  dCTP + H2O + H(+) = dUTP + NH4(+)
- Dut, dUTP pyrophosphatase (dUTPase) (COG0756; EC 3.6.1.23): BAY61_RS11255 (WP_091796049.1, 153 aa)
  dUTP + H2O = dUMP + diphosphate + H(+)
- ThyX, Thymidylate synthase, FAD-dependent (COG1351; EC 2.1.1.148): BAY61_RS10575 (WP_091795727.1, 250 aa)
  dUMP + (6R)-5,10-methylene-5,6,7,8-tetrahydrofolate + NADPH + H(+) = dTMP + (6S)-5,6,7,8-tetrahydrofolate + NADP(+)
- Tmk, Thymidylate kinase (COG0125; EC 2.7.4.9): BAY61_RS26370 (WP_091809320.1, 213 aa), BAY61_RS29205 (WP_245866309.1, 674 aa)
  dTMP + ATP = dTDP + ADP
Not found in this genome: Dut2 (COG4508), ThyA (COG0207)
